A KEGG organism pathway
Organism: Candidatus Beckwithbacteria bacterium GW2011_GWC1_49_16 (Prokaryotes > Bacteria > Bacteria incertae sedis > Bacteria candidate phyla)
Projected from a reference pathway through KEGG orthologs, so not all of it need apply to this organism.

Reactions:
- Nicotinate D-ribonucleotide <=> Deamino-NAD+. ATP + Nicotinate D-ribonucleotide <=> Diphosphate + Deamino-NAD+ (R03005, EC 2.7.7.18). Catalysed by nicotinate-nucleotide adenylyltransferase: UY43_C0001G0318.
- Deamino-NAD+ => NAD+. ATP + Deamino-NAD+ + Ammonia <=> AMP + Diphosphate + NAD+ (R00189, EC 6.3.1.5). Catalysed by NAD+ synthase: nadE (UY43_C0001G0824).
- Nicotinamide D-ribonucleotide <=> NAD+. ATP + Nicotinamide D-ribonucleotide <=> Diphosphate + NAD+ (R00137, EC 2.7.7.18). Catalysed by nicotinate-nucleotide adenylyltransferase: UY43_C0001G0318.

The pathway described above: Nicotinate and nicotinamide metabolism - Candidatus Beckwithbacteria bacterium GW2011_GWC1_49_16
KEGG pathway mib00760
Class: Metabolism > Metabolism of cofactors and vitamins
